Phosphatidylethanolamine biosynthesis in Saitozyma podzolica

Class: Phospholipid metabolism. Proteins placed by automatic annotation (unreviewed entries).

Sub-pathway: phosphatidylethanolamine from CDP-diacylglycerol
Step 2 of 2: phosphatidylserine decarboxylase (EC 4.1.1.65). Genes: PSD1 (EHS25_003055, A0A427YCZ0)
  a 1,2-diacyl-sn-glycero-3-phospho-L-serine + H(+) = a 1,2-diacyl-sn-glycero-3-phosphoethanolamine + CO2 [RHEA:20828]

Not placed at a step:
Other members. Genes: EHS25_008708 (A0A427YMI0)
